# MIF
Organism: Canis lupus familiaris

Receptors in cell-cell communication lists:
1. ACKR3 (Atypical chemokine receptor 3): listed by ConnectomeDB2025; inferred from the human pair; PMID 26139098
2. CD74: listed by ConnectomeDB2025; inferred from the human pair; PMID 12782713, 26039541
3. CXCR2 (C-X-C chemokine receptor type 2): listed by ConnectomeDB2025; inferred from the human pair; PMID 17435771
4. CXCR4 (C-X-C chemokine receptor type 4): listed by ConnectomeDB2025; inferred from the human pair; PMID 17435771
5. EGFR: listed by ConnectomeDB2025; inferred from the human pair; PMID 26280537